# External stimuli response > salinity > SOS (Salt Overly Sensitive) signalling pathway > pyridoxal kinase (SOS4/SNO1)

Organism: Manihot esculenta
Source: MapMan bin assignment (MapMan store resource 540)

Genes assigned to this bin (1):
- LOC110619635 (pyridoxal kinase)

Identifier: 26.6.1.3
Parent bin: External stimuli response > salinity > SOS (Salt Overly Sensitive) signalling pathway
